glycine biosynthesis III

Organism: Brachypodium distachyon
Source: BrachypodiumCyc table of 20230103 (computationally predicted pathway/genome database)

Identifier: GLYSYN-ALA-PWY
Pathway class: Glycine Biosynthesis
Evidence in the reference record: computational

Summary (from the reference record of this pathway):
General Background

Saccharomyces cerevisiae can biosynthesize glycine via three different pathways.

When the cells are grown with glucose as the carbon source, two alternative pathways operate. In one pathway L-threonine aldolase, encoded by GLY1, produces glycine from L-threonine (which is produced from the glycolytic intermediate oxaloacetate) (see glycine biosynthesis IV). In the other pathway glycine is formed from L-serine (a product of 3-phospho-D-glycerate, another glycolytic intermediate) via two serine hydroxymethyltransferases - a cytosolic enzyme (SHMT2) and a mitochondrial enzyme (SHMT1) (see glycine biosynthesis I). The two isoforms are reported to work in opposite directions, depending on the culture conditions [PMID 9398220].

When the cells are grown with a non-fermentable carbon source, such as ethanol and acetate, glycine is produced from glyoxylate, a product of the glyoxylate cycle, by the enzyme alanine--glyoxylate aminotransferase 1 (see glycine biosynthesis III).

About This Pathway

alanine--glyoxylate aminotransferase 1 is one of three different enzymes used for glycine synthesis in Saccharomyces cerevisiae. This enzyme is active only during growth on non-fermentable carbon sources, and enables Saccharomyces cerevisiae to grow on ethanol as sole carbon source, by alleviating the need for glycolytic intermediates as the precursors for glycine [PMID 14745783].

Alanine--glyoxylate transaminase is widely distributed, and has been documented in archaea, bacteria and eukaryota.

Steps:
1. glyoxylate + L-alanine <=> glycine + pyruvate (EC 2.6.1.44; ALANINE--GLYOXYLATE-AMINOTRANSFERASE-RXN)
   enzyme: serine--pyruvate aminotransferase, encoded by Bradi1g59220, Bradi1g63030, Bradi1g73120, Bradi2g22410, Bradi2g49257, Bradi3g39750

Genes (6): Bradi1g59220, Bradi1g63030, Bradi1g73120, Bradi2g22410, Bradi2g49257, Bradi3g39750
